Tetrahydrofolate interconversion in Clostridium combesii

Class: One-carbon metabolism. Proteins placed by automatic annotation (unreviewed entries).

Member: glycine hydroxymethyltransferase (EC 2.1.2.1). Genes: glyA (CS538_11650, A0A2G7HEV9)
  (6R)-5,10-methylene-5,6,7,8-tetrahydrofolate + glycine + H2O = (6S)-5,6,7,8-tetrahydrofolate + L-serine [RHEA:15481]
Member: methylenetetrahydrofolate reductase (NADH) (EC 1.5.1.54); methylenetetrahydrofolate reductase [NAD(P)H] (EC 1.5.1.20). Genes: metF (CS538_13980, A0A2G7HDK9)
  (6S)-5-methyl-5,6,7,8-tetrahydrofolate + NAD(+) = (6R)-5,10-methylene-5,6,7,8-tetrahydrofolate + NADH + H(+) [RHEA:19821]
Member: formate--tetrahydrofolate ligase (EC 6.3.4.3). Genes: fhs (CS538_13790, A0A2G7HE91)
  (6S)-5,6,7,8-tetrahydrofolate + formate + ATP = (6R)-10-formyltetrahydrofolate + ADP + phosphate [RHEA:20221]
Member: methenyltetrahydrofolate cyclohydrolase (EC 3.5.4.9); methylenetetrahydrofolate dehydrogenase (NADP(+)) (EC 1.5.1.5). Genes: folD (CS538_00705, A0A2G7HL87)
  (6R)-5,10-methenyltetrahydrofolate + H2O = (6R)-10-formyltetrahydrofolate + H(+) [RHEA:23700]
  (6R)-5,10-methylene-5,6,7,8-tetrahydrofolate + NADP(+) = (6R)-5,10-methenyltetrahydrofolate + NADPH [RHEA:22812]
